Valine, leucine and isoleucine degradation - Gallibacterium salpingitidis
KEGG pathway gss00280
Organism: Gallibacterium salpingitidis (Prokaryotes > Bacteria > other Gammaproteobacteria > Gallibacterium)
The steps and any description are KEGG's general ones. This genome's genes are matched to them by orthology.
Class: Metabolism > Amino acid metabolism

Reactions:
- L-Leucine <=> 4-Methyl-2-oxopentanoate. L-Leucine + 2-Oxoglutarate <=> 4-Methyl-2-oxopentanoate + L-Glutamate (R01090, EC 2.6.1.42). Catalysed by branched-chain amino acid aminotransferase: NYR30_06545.
- Enzyme N6-(dihydrolipoyl)lysine => Enzyme N6-(lipoyl)lysine. Enzyme N6-(dihydrolipoyl)lysine + NAD+ <=> Enzyme N6-(lipoyl)lysine + NADH + H+ (R07618, EC 1.8.1.4). Catalysed by dihydrolipoyl dehydrogenase: lpdA (NYR30_03835).
- 2-Methylbut-2-enoyl-CoA => (2S,3S)-3-Hydroxy-2-methylbutanoyl-CoA. (2S,3S)-3-Hydroxy-2-methylbutanoyl-CoA <=> 2-Methylbut-2-enoyl-CoA + H2O (R04204, EC 4.2.1.17). Catalysed by 3-hydroxyacyl-CoA dehydrogenase / enoyl-CoA hydratase / 3-hydroxybutyryl-CoA epimerase: NYR30_10320.
- (2S,3S)-3-Hydroxy-2-methylbutanoyl-CoA <=> 2-Methylacetoacetyl-CoA. (2S,3S)-3-Hydroxy-2-methylbutanoyl-CoA + NAD+ <=> 2-Methylacetoacetyl-CoA + NADH + H+ (R04203, EC 1.1.1.35). Catalysed by 3-hydroxyacyl-CoA dehydrogenase / enoyl-CoA hydratase / 3-hydroxybutyryl-CoA epimerase: NYR30_10320.
- 2-Methylacetoacetyl-CoA => Propanoyl-CoA + Acetyl-CoA. Propanoyl-CoA + Acetyl-CoA <=> CoA + 2-Methylacetoacetyl-CoA (R00927, EC 2.3.1.16). Catalysed by acetyl-CoA acyltransferase: NYR30_10315.
- Acetyl-CoA <=> Acetoacetyl-CoA. 2 Acetyl-CoA <=> CoA + Acetoacetyl-CoA (R00238, EC 2.3.1.16). Catalysed by acetyl-CoA acyltransferase: NYR30_10315.
- 2-Methylprop-2-enoyl-CoA => (S)-3-Hydroxyisobutyryl-CoA. 2-Methylprop-2-enoyl-CoA + H2O <=> (S)-3-Hydroxyisobutyryl-CoA (R04224, EC 4.2.1.17). Catalysed by 3-hydroxyacyl-CoA dehydrogenase / enoyl-CoA hydratase / 3-hydroxybutyryl-CoA epimerase: NYR30_10320.
- 3-Methylcrotonyl-CoA <=> 3-Hydroxyisovaleryl-CoA. 3-Hydroxyisovaleryl-CoA <=> 3-Methylcrotonyl-CoA + H2O (R04137, EC 4.2.1.17). Catalysed by 3-hydroxyacyl-CoA dehydrogenase / enoyl-CoA hydratase / 3-hydroxybutyryl-CoA epimerase: NYR30_10320.
- L-Valine <=> 3-Methyl-2-oxobutanoic acid. L-Valine + 2-Oxoglutarate <=> 3-Methyl-2-oxobutanoic acid + L-Glutamate (R01214, EC 2.6.1.42). Catalysed by branched-chain amino acid aminotransferase: NYR30_06545.
- 2-Methyl-3-oxopropanoate => Propanoyl-CoA. 2-Methyl-3-oxopropanoate + CoA + NAD+ <=> Propanoyl-CoA + CO2 + NADH + H+ (R00922, EC 1.2.1.27). Catalysed by malonate-semialdehyde dehydrogenase (acetylating) / methylmalonate-semialdehyde dehydrogenase: NYR30_01990.
- L-Isoleucine <=> (S)-3-Methyl-2-oxopentanoic acid. L-Isoleucine + 2-Oxoglutarate <=> (S)-3-Methyl-2-oxopentanoic acid + L-Glutamate (R02199, EC 2.6.1.42). Catalysed by branched-chain amino acid aminotransferase: NYR30_06545.
